Pathway: Carbapenem biosynthesis - Olsenella sp. oral taxon 807
KEGG pathway olo00332
Organism: Olsenella sp. oral taxon 807 (Prokaryotes > Bacteria > Actinomycetota > Olsenella)
Genes are placed on KEGG's reference pathway by orthology. The organism may not use every step.
Class: Metabolism > Biosynthesis of other secondary metabolites

## Reactions
L-Glutamate => L-Glutamyl 5-phosphate. ATP + L-Glutamate <=> ADP + L-Glutamyl 5-phosphate (R00239, EC 2.7.2.11). Catalysed by glutamate 5-kinase: ADJ70_12760.
L-Glutamyl 5-phosphate => L-Glutamate 5-semialdehyde. L-Glutamate 5-semialdehyde + Orthophosphate + NADP+ <=> L-Glutamyl 5-phosphate + NADPH + H+ (R03313, EC 1.2.1.41). Catalysed by glutamate-5-semialdehyde dehydrogenase: ADJ70_11440.
